Propanoate degradation in Neisseria zalophi

Class: Organic acid metabolism. Proteins placed by automatic annotation (unreviewed entries).

Member: aconitate hydratase (EC 4.2.1.3); 2-methylisocitrate dehydratase (EC 4.2.1.99). Genes: acnB (D0T92_04330, A0A5J6PT62)
  citrate = D-threo-isocitrate [RHEA:10336]
  (2S,3R)-3-hydroxybutane-1,2,3-tricarboxylate = 2-methyl-cis-aconitate + H2O [RHEA:17941]
Member: methylisocitrate lyase (EC 4.1.3.30). Genes: prpB (D0T92_09590, A0A5J6Q183)
  (2S,3R)-3-hydroxybutane-1,2,3-tricarboxylate = pyruvate + succinate [RHEA:16809]
